# Arginine and proline metabolism - Leptospira borgpetersenii L550
KEGG pathway lbl00330
Organism: Leptospira borgpetersenii L550 (Prokaryotes > Bacteria > Spirochaetota > Leptospira)
Genes are placed on KEGG's reference pathway by orthology. The organism may not use every step.
Class: Metabolism > Amino acid metabolism

Proline biosynthesis, glutamate => proline (module M00015, complete in this genome)
1. L-Glutamate => L-Glutamyl 5-phosphate. ATP + L-Glutamate <=> ADP + L-Glutamyl 5-phosphate (R00239, EC 2.7.2.11). Catalysed by glutamate 5-kinase: proB (LBL_0620).
2. L-Glutamyl 5-phosphate => L-Glutamate 5-semialdehyde. L-Glutamate 5-semialdehyde + Orthophosphate + NADP+ <=> L-Glutamyl 5-phosphate + NADPH + H+ (R03313, EC 1.2.1.41). Catalysed by glutamate-5-semialdehyde dehydrogenase: proA (LBL_0619).
3. L-Glutamate 5-semialdehyde <=> (S)-1-Pyrroline-5-carboxylate. L-Glutamate 5-semialdehyde <=> (S)-1-Pyrroline-5-carboxylate + H2O (R03314). Non-enzymatic.
4. (S)-1-Pyrroline-5-carboxylate <=> L-Proline. L-Proline + NADP+ <=> (S)-1-Pyrroline-5-carboxylate + NADPH + H+ (R01251, EC 1.5.1.2). Catalysed by pyrroline-5-carboxylate reductase: proC (LBL_2052).

Polyamine biosynthesis, arginine => agmatine => putrescine => spermidine (module M00133, partly present)
1. L-Arginine => Agmatine. Reaction R00566. No gene is listed for this step.
2. Agmatine => Putrescine. Reaction R01157. No gene is listed for this step.
3. New starting compound: S-Adenosyl-L-methionine => S-Adenosylmethioninamine. S-Adenosyl-L-methionine + H+ <=> S-Adenosylmethioninamine + CO2 (R00178, EC 4.1.1.50). Catalysed by S-adenosylmethionine decarboxylase: speD (LBL_4244).
4. S-Adenosylmethioninamine + Putrescine => Spermidine. S-Adenosylmethioninamine + Putrescine <=> 5'-Methylthioadenosine + Spermidine (R01920, EC 2.5.1.16). Catalysed by spermidine synthase: speE (LBL_0517), speE (LBL_4242).

Further reactions
- N4-Acetylaminobutanal => 4-Acetamidobutanoate. N4-Acetylaminobutanal + NAD+ + H2O <=> 4-Acetamidobutanoate + NADH + H+ (R05050, EC 1.2.1.3). Catalysed by aldehyde dehydrogenase (NAD+): LBL_2614.
- (S)-1-Pyrroline-5-carboxylate <=> L-Proline. L-Proline + NAD+ <=> (S)-1-Pyrroline-5-carboxylate + NADH + H+ (R01248, EC 1.5.1.2). Catalysed by pyrroline-5-carboxylate reductase: proC.
- 4-Aminobutyraldehyde => 4-Aminobutanoate. 4-Aminobutyraldehyde + NADP+ + H2O <=> 4-Aminobutanoate + NADPH + H+ (R01986, EC 1.2.1.3). Catalysed by aldehyde dehydrogenase (NAD+): LBL_2614.
- 4-Aminobutyraldehyde => 4-Aminobutanoate. 4-Aminobutyraldehyde + NAD+ + H2O <=> 4-Aminobutanoate + NADH + H+ (R02549, EC 1.2.1.3). Catalysed by aldehyde dehydrogenase (NAD+): LBL_2614.
- L-1-Pyrroline-3-hydroxy-5-carboxylate => Hydroxyproline. Hydroxyproline + NAD+ <=> L-1-Pyrroline-3-hydroxy-5-carboxylate + NADH + H+ (R03291, EC 1.5.1.2). Catalysed by pyrroline-5-carboxylate reductase: proC.
- L-1-Pyrroline-3-hydroxy-5-carboxylate => Hydroxyproline. Hydroxyproline + NADP+ <=> L-1-Pyrroline-3-hydroxy-5-carboxylate + NADPH + H+ (R03293, EC 1.5.1.2). Catalysed by pyrroline-5-carboxylate reductase: proC.
- L-erythro-4-Hydroxyglutamate => (4R)-4-Hydroxy-2-oxoglutarate. L-erythro-4-Hydroxyglutamate + 2-Oxoglutarate <=> (4R)-4-Hydroxy-2-oxoglutarate + L-Glutamate (R05052, EC 2.6.1.1). Catalysed by aspartate aminotransferase: LBL_1402.

Modules complete in this genome
- Proline biosynthesis, glutamate => proline (M00015)
